EMBL GEMs Aerococcus suis DSM 21500: Amino Acid Metabolism
Organism: Aerococcus suis DSM 21500
4 reactions and 2 genes.
The model file names no subsystems; reactions are grouped by the subsystem or pathway that their identifiers have in BiGG, VMH, KEGG or MetaCyc, so a group may be only a fragment of its pathway.

- L-Alanine + H2O + NAD+ -> H+ + NADH + Ammonium + Pyruvate in the cytosol. L-alanine dehydrogenase (EC 1.4.1.1), encoded by WP_084099117.1.
- LL-2,6-Diaminoheptanedioate + 2-Oxoglutarate -> L-Glutamate + H+ + H2O + 2,3,4,5-Tetrahydrodipicolinate in the cytosol. LL-diaminopimelate aminotransferase (EC 2.6.1.83), no gene assigned.
- N2-Acetyl-L-ornithine + L-Glutamate <-> N-Acetyl-L-glutamate + Ornithine in the cytosol. Ornithine transacetylase (EC 2.3.1.35), encoded by WP_084097905.1.
- Glyceraldehyde 3-phosphate + L-Glutamine + Alpha-D-Ribose 5-phosphate -> L-Glutamate + H+ + 3 H2O + Phosphate + Pyridoxal 5'-phosphate in the cytosol. Pyridoxal-5-phosphate synthase, no gene assigned.

Genes: WP_084099117.1, WP_084097905.1